Organism: Bisgaardia hudsonensis. Proteins placed by automatic annotation (unreviewed entries).

Sub-pathway: menaquinol from 1,4-dihydroxy-2-naphthoate
Step 1 of 2: 1,4-dihydroxy-2-naphthoate polyprenyltransferase (EC 2.5.1.74). Genes: menA (EV697_104203, A0A4V2SJ14)
  an all-trans-polyprenyl diphosphate + 1,4-dihydroxy-2-naphthoate + H(+) = a 2-demethylmenaquinol + CO2 + diphosphate [RHEA:26478]
Step 2 of 2: demethylmenaquinone methyltransferase (EC 2.1.1.163); 2-methoxy-6-polyprenyl-1,4-benzoquinol methylase (EC 2.1.1.201). Genes: ubiE (EV697_10165, A0A4R2N2B2)
  a 2-demethylmenaquinol + S-adenosyl-L-methionine = a menaquinol + S-adenosyl-L-homocysteine + H(+) [RHEA:42640]
  a 2-methoxy-6-(all-trans-polyprenyl)benzene-1,4-diol + S-adenosyl-L-methionine = a 5-methoxy-2-methyl-3-(all-trans-polyprenyl)benzene-1,4-diol + S-adenosyl-L-homocysteine + H(+) [RHEA:28286]

Not placed at a step:
Member: o-succinylbenzoate synthase (EC 4.2.1.113). Genes: menC (EV697_10579, A0A4R2MWN6)
  (1R,6R)-6-hydroxy-2-succinyl-cyclohexa-2,4-diene-1-carboxylate = 2-succinylbenzoate + H2O [RHEA:10196]
Member: isochorismate synthase (EC 5.4.4.2). Genes: menF (EV697_10137, A0A4R2N250)
  chorismate = isochorismate [RHEA:18985]
Member: 2-succinyl-5-enolpyruvyl-6-hydroxy-3-cyclohexene-1-carboxylic-acid synthase (EC 2.2.1.9). Genes: menD (EV697_10138, A0A4R2N2A2)
  isochorismate + 2-oxoglutarate + H(+) = 5-enolpyruvoyl-6-hydroxy-2-succinyl-cyclohex-3-ene-1-carboxylate + CO2 [RHEA:25593]
Member: 2-succinyl-6-hydroxy-2,4-cyclohexadiene-1-carboxylate synthase (EC 4.2.99.20). Genes: menH (EV697_105133, A0A4R2MSI3)
  5-enolpyruvoyl-6-hydroxy-2-succinyl-cyclohex-3-ene-1-carboxylate = (1R,6R)-6-hydroxy-2-succinyl-cyclohexa-2,4-diene-1-carboxylate + pyruvate [RHEA:25597]
Member: 1,4-dihydroxy-2-naphthoyl-CoA synthase (EC 4.1.3.36). Genes: menB (EV697_104156, A0A4R2MYV8)
  2-succinylbenzoyl-CoA + H(+) = 1,4-dihydroxy-2-naphthoyl-CoA + H2O [RHEA:26562]

Pathway: menaquinone biosynthesis (quinol/quinone metabolism) in Bisgaardia hudsonensis.
